Organism: Canis lupus familiaris

Ligands in cell-cell communication lists:
ADAM10: listed by ConnectomeDB2025; inferred from the human pair; PMID 16239146, 19823572
EFNA1: listed by ConnectomeDB2025; inferred from the human pair; PMID 22568954
EFNA2: listed by ConnectomeDB2025; inferred from the human pair; PMID 22568954, 9751130
EFNA3: listed by ConnectomeDB2025; inferred from the human pair; PMID 22568954, 24348920
EFNA4: listed by ConnectomeDB2025; inferred from the human pair; PMID 22568954, 8755474
EFNA5: listed by ConnectomeDB2025; inferred from the human pair; PMID 20697431, 22568954, 25993310, 9245480, 9751130
EFNB2: listed by ConnectomeDB2025; inferred from the human pair; PMID 8559144

Receptor: EPHA3